MapMan bin: External stimuli response > gravity > sensing and signalling
Species: Physcomitrium patens
Database: MapMan bin assignment (MapMan store resource 542)
Identifier: 26.3.1
Parent bin: External stimuli response > gravity
Child terms with annotated genes: External stimuli response > gravity > sensing and signalling > transcription factor (SHR) (2); External stimuli response > gravity > sensing and signalling > signalling protein factor (ARG1) (3)

External stimuli response > gravity > sensing and signalling > transcription factor (SHR) (2):
- pp3c3_4950v3.1
- pp3c7_24880v3.1

External stimuli response > gravity > sensing and signalling > signalling protein factor (ARG1) (3):
- pp3c11_11990v3.1
- pp3c1_16600v3.1
- pp3c7_12990v3.1
